Organism: Digitaria exilis

Inferred computationally, by protein orthology, from the curated rice pathway; names of forms and residue numbers follow that pathway's proteins.

Steps:

(1) Lipoxygenase
Equation: LINA + O2 → 13-HPOD
Compartment: cytosol
Where:
  LINA = linoleic acid
  13-HPOD = 13(S)-HPODE

These steps make up the pathway: Divinyl ether biosynthesis II (13-LOX)
Plant Reactome R-DEX-1119566; GO: ether biosynthetic process (GO:1901503)

Part of: Secondary metabolism